Regulon: ORUFI02G29210 targets
Species: Oryza rufipogon
Database: PlantRegMap
Method: promoter scan with the factor's binding motif, no further support

Genes with the motif in their promoter (531):
EPlORUG00000000539, EPlORUG00000000565, EPlORUG00000000621, EPlORUG00000000626, EPlORUG00000000866, EPlORUG00000000990, EPlORUG00000001066, EPlORUG00000001228, EPlORUG00000001256, EPlORUG00000001278, EPlORUG00000001434, EPlORUG00000001809, EPlORUG00000002367, EPlORUG00000002630, EPlORUG00000002774, EPlORUG00000002879, EPlORUG00000003002, ORUFI01G00500, ORUFI01G03420, ORUFI01G05680, ORUFI01G06750, ORUFI01G07430, ORUFI01G08170, ORUFI01G08730, ORUFI01G09120,
ORUFI01G12810, ORUFI01G12850, ORUFI01G14110, ORUFI01G15010, ORUFI01G15300, ORUFI01G15320, ORUFI01G15410, ORUFI01G16270, ORUFI01G16370, ORUFI01G16610, ORUFI01G18340, ORUFI01G18880, ORUFI01G18950, ORUFI01G19120, ORUFI01G19180, ORUFI01G19550, ORUFI01G19560, ORUFI01G20060, ORUFI01G20830, ORUFI01G21150, ORUFI01G21200, ORUFI01G21600, ORUFI01G22030, ORUFI01G22740, ORUFI01G24680,
ORUFI01G24760, ORUFI01G25820, ORUFI01G26040, ORUFI01G26900, ORUFI01G27040, ORUFI01G28330, ORUFI01G28470, ORUFI01G29240, ORUFI01G31880, ORUFI01G32540, ORUFI01G32670, ORUFI01G32890, ORUFI01G33350, ORUFI01G34110, ORUFI01G36200, ORUFI01G36590, ORUFI01G37850, ORUFI01G38340, ORUFI01G39310, ORUFI01G41270, ORUFI01G41370, ORUFI01G41790, ORUFI01G42340, ORUFI01G42710, ORUFI01G44930,
ORUFI01G45370, ORUFI01G48150, ORUFI01G48160, ORUFI01G49110, ORUFI02G01930, ORUFI02G02580, ORUFI02G03480, ORUFI02G03690, ORUFI02G03920, ORUFI02G06650, ORUFI02G08450, ORUFI02G08470, ORUFI02G08700, ORUFI02G08960, ORUFI02G09460, ORUFI02G09620, ORUFI02G09730, ORUFI02G09740, ORUFI02G10320, ORUFI02G11870, ORUFI02G12370, ORUFI02G15250, ORUFI02G15310, ORUFI02G16280, ORUFI02G17190,
ORUFI02G17360, ORUFI02G18270, ORUFI02G18490, ORUFI02G18960, ORUFI02G20310, ORUFI02G20390, ORUFI02G22210, ORUFI02G22910, ORUFI02G23220, ORUFI02G25170, ORUFI02G26170, ORUFI02G26600, ORUFI02G27910, ORUFI02G27940, ORUFI02G28060, ORUFI02G29530, ORUFI02G30400, ORUFI02G30960, ORUFI02G31820, ORUFI02G31890, ORUFI02G32110, ORUFI02G32630, ORUFI02G32940, ORUFI02G35260, ORUFI02G35630,
ORUFI02G37500, ORUFI02G37530, ORUFI02G39050, ORUFI02G39580, ORUFI02G39840, ORUFI03G00890, ORUFI03G04070, ORUFI03G05680, ORUFI03G06340, ORUFI03G07480, ORUFI03G08090, ORUFI03G09400, ORUFI03G10200, ORUFI03G11910, ORUFI03G11990, ORUFI03G12320, ORUFI03G12520, ORUFI03G13040, ORUFI03G13050, ORUFI03G13240, ORUFI03G15310, ORUFI03G15980, ORUFI03G16660, ORUFI03G17430, ORUFI03G18100,
ORUFI03G21800, ORUFI03G22580, ORUFI03G22600, ORUFI03G24220, ORUFI03G24390, ORUFI03G25630, ORUFI03G26660, ORUFI03G27320, ORUFI03G28200, ORUFI03G28990, ORUFI03G30780, ORUFI03G30880, ORUFI03G31180, ORUFI03G31200, ORUFI03G31210, ORUFI03G31400, ORUFI03G31830, ORUFI03G31880, ORUFI03G34020, ORUFI03G34130, ORUFI03G35850, ORUFI03G37440, ORUFI03G37630, ORUFI03G38360, ORUFI03G39000,
ORUFI03G39080, ORUFI03G39340, ORUFI03G39640, ORUFI03G39780, ORUFI03G39860, ORUFI03G40140, ORUFI03G40530, ORUFI03G41060, ORUFI03G42030, ORUFI03G42480, ORUFI03G43180, ORUFI03G43190, ORUFI04G00360, ORUFI04G01310, ORUFI04G01510, ORUFI04G02580, ORUFI04G02660, ORUFI04G04140, ORUFI04G04310, ORUFI04G04470, ORUFI04G04510, ORUFI04G04950, ORUFI04G06170, ORUFI04G06380, ORUFI04G06490,
ORUFI04G07810, ORUFI04G07840, ORUFI04G08160, ORUFI04G08500, ORUFI04G08870, ORUFI04G08940, ORUFI04G10130, ORUFI04G10480, ORUFI04G10520, ORUFI04G11600, ORUFI04G11730, ORUFI04G11860, ORUFI04G12790, ORUFI04G13070, ORUFI04G15740, ORUFI04G18000, ORUFI04G18640, ORUFI04G20560, ORUFI04G23000, ORUFI04G23420, ORUFI04G23900, ORUFI04G25750, ORUFI04G29130, ORUFI04G29680, ORUFI04G29710,
ORUFI04G30690, ORUFI04G30800, ORUFI04G32450, ORUFI04G32560, ORUFI05G00800, ORUFI05G00810, ORUFI05G02420, ORUFI05G04320, ORUFI05G04970, ORUFI05G05470, ORUFI05G05840, ORUFI05G06210, ORUFI05G06360, ORUFI05G08970, ORUFI05G09450, ORUFI05G11280, ORUFI05G11530, ORUFI05G11560, ORUFI05G11810, ORUFI05G13380, ORUFI05G13540, ORUFI05G15300, ORUFI05G15790, ORUFI05G15820, ORUFI05G19020,
ORUFI05G19240, ORUFI05G21120, ORUFI05G23260, ORUFI05G23670, ORUFI05G23810, ORUFI05G24020, ORUFI05G24610, ORUFI05G26270, ORUFI05G26950, ORUFI05G26980, ORUFI05G27220, ORUFI05G28070, ORUFI05G28280, ORUFI05G28590, ORUFI05G28800, ORUFI05G28990, ORUFI05G29910, ORUFI05G29920, ORUFI06G01780, ORUFI06G01910, ORUFI06G01970, ORUFI06G02690, ORUFI06G04230, ORUFI06G05450, ORUFI06G05920,
ORUFI06G06600, ORUFI06G06780, ORUFI06G07830, ORUFI06G07960, ORUFI06G08090, ORUFI06G08480, ORUFI06G08780, ORUFI06G09530, ORUFI06G10400, ORUFI06G11040, ORUFI06G11700, ORUFI06G13140, ORUFI06G13230, ORUFI06G13370, ORUFI06G13640, ORUFI06G14200, ORUFI06G16140, ORUFI06G17770, ORUFI06G18220, ORUFI06G18510, ORUFI06G19860, ORUFI06G20580, ORUFI06G20690, ORUFI06G20800, ORUFI06G21170,
ORUFI06G21320, ORUFI06G21340, ORUFI06G21380, ORUFI06G21680, ORUFI06G22300, ORUFI06G23190, ORUFI06G23590, ORUFI06G23720, ORUFI06G24250, ORUFI06G24710, ORUFI06G24740, ORUFI06G24830, ORUFI06G25110, ORUFI06G27230, ORUFI06G27490, ORUFI06G28220, ORUFI06G28690, ORUFI07G00880, ORUFI07G01480, ORUFI07G01620, ORUFI07G04450, ORUFI07G04650, ORUFI07G05200, ORUFI07G06860, ORUFI07G08080,
ORUFI07G08210, ORUFI07G08450, ORUFI07G08540, ORUFI07G10150, ORUFI07G10360, ORUFI07G10420, ORUFI07G10640, ORUFI07G12390, ORUFI07G12720, ORUFI07G12980, ORUFI07G14710, ORUFI07G15200, ORUFI07G16610, ORUFI07G16660, ORUFI07G17060, ORUFI07G17070, ORUFI07G17880, ORUFI07G18370, ORUFI07G18850, ORUFI07G20000, ORUFI07G21910, ORUFI07G22190, ORUFI07G22850, ORUFI07G23320, ORUFI07G24580,
ORUFI07G25220, ORUFI07G25310, ORUFI07G25420, ORUFI07G25770, ORUFI07G26050, ORUFI07G26540, ORUFI07G26910, ORUFI07G27230, ORUFI07G27240, ORUFI07G27250, ORUFI07G27980, ORUFI08G00940, ORUFI08G01210, ORUFI08G01600, ORUFI08G02310, ORUFI08G06090, ORUFI08G06820, ORUFI08G07150, ORUFI08G07700, ORUFI08G08880, ORUFI08G09750, ORUFI08G10230, ORUFI08G10910, ORUFI08G11200, ORUFI08G11400,
ORUFI08G11520, ORUFI08G12180, ORUFI08G12200, ORUFI08G15140, ORUFI08G16490, ORUFI08G17020, ORUFI08G17340, ORUFI08G17520, ORUFI08G17900, ORUFI08G18770, ORUFI08G19000, ORUFI08G19330, ORUFI08G20370, ORUFI08G22030, ORUFI08G23350, ORUFI08G23670, ORUFI08G24180, ORUFI08G24210, ORUFI08G24220, ORUFI08G24260, ORUFI08G26170, ORUFI09G00130, ORUFI09G01700, ORUFI09G02510, ORUFI09G02610,
ORUFI09G02700, ORUFI09G02890, ORUFI09G03840, ORUFI09G04050, ORUFI09G04450, ORUFI09G05260, ORUFI09G05690, ORUFI09G05920, ORUFI09G06020, ORUFI09G06030, ORUFI09G08020, ORUFI09G08870, ORUFI09G09370, ORUFI09G09980, ORUFI09G10100, ORUFI09G10480, ORUFI09G11720, ORUFI09G12010, ORUFI09G12460, ORUFI09G13300, ORUFI09G14870, ORUFI09G17730, ORUFI09G17860, ORUFI09G18970, ORUFI09G19190,
ORUFI09G19240, ORUFI09G19520, ORUFI09G19760, ORUFI09G21310, ORUFI09G21990, ORUFI10G00480, ORUFI10G00850, ORUFI10G01690, ORUFI10G02360, ORUFI10G03100, ORUFI10G03730, ORUFI10G04430, ORUFI10G04550, ORUFI10G05630, ORUFI10G05750, ORUFI10G06110, ORUFI10G07190, ORUFI10G07470, ORUFI10G09100, ORUFI10G09390, ORUFI10G09780, ORUFI10G11190, ORUFI10G11480, ORUFI10G11590, ORUFI10G13310,
ORUFI10G13690, ORUFI10G13940, ORUFI10G14050, ORUFI10G14080, ORUFI10G14500, ORUFI10G14610, ORUFI10G16090, ORUFI10G17160, ORUFI10G18360, ORUFI10G19150, ORUFI10G19810, ORUFI10G20160, ORUFI10G20260, ORUFI10G20280, ORUFI11G00810, ORUFI11G01490, ORUFI11G02210, ORUFI11G02220, ORUFI11G02560, ORUFI11G02880, ORUFI11G03590, ORUFI11G05490, ORUFI11G05980, ORUFI11G06210, ORUFI11G06830,
ORUFI11G07130, ORUFI11G07890, ORUFI11G08630, ORUFI11G08940, ORUFI11G09010, ORUFI11G09360, ORUFI11G11030, ORUFI11G11410, ORUFI11G11510, ORUFI11G11650, ORUFI11G13950, ORUFI11G14460, ORUFI11G14720, ORUFI11G15110, ORUFI11G16360, ORUFI11G16610, ORUFI11G17930, ORUFI11G19380, ORUFI11G19830, ORUFI11G20650, ORUFI11G21210, ORUFI11G21220, ORUFI11G22240, ORUFI11G23150, ORUFI11G23180,
ORUFI11G23470, ORUFI11G24220, ORUFI11G24790, ORUFI11G25280, ORUFI12G01620, ORUFI12G02430, ORUFI12G05420, ORUFI12G06590, ORUFI12G07480, ORUFI12G08910, ORUFI12G09540, ORUFI12G10240, ORUFI12G11030, ORUFI12G13350, ORUFI12G13430, ORUFI12G13460, ORUFI12G13860, ORUFI12G14080, ORUFI12G14200, ORUFI12G14480, ORUFI12G14490, ORUFI12G16400, ORUFI12G16630, ORUFI12G18810, ORUFI12G20560,
ORUFI12G20740, ORUFI12G21440, ORUFI12G22190, ORUFI12G22350, ORUFI12G22360, ORUFI12G22570
